A KEGG organism pathway
Organism: Mugil cephalus (flathead mullet) (Eukaryotes > Animals > Fishes > other Teleostei)
The steps and any description are KEGG's general ones. This genome's genes are matched to them by orthology.

## Reaction sequence 1 (genes listed for only part of it)
1. L-Histidine => Urocanate. L-Histidine <=> Urocanate + Ammonia (R01168, EC 4.3.1.3). Catalysed by histidine ammonia-lyase: 125000016, hal (125014448).
2. Urocanate => 4-Imidazolone-5-propanoate. 4-Imidazolone-5-propanoate <=> Urocanate + H2O (R02914, EC 4.2.1.49). Catalysed by urocanate hydratase: uroc1 (125006802).
3. 4-Imidazolone-5-propanoate => N-Formimino-L-glutamate. 4-Imidazolone-5-propanoate + H2O <=> N-Formimino-L-glutamate (R02288, EC 3.5.2.7). Catalysed by imidazolonepropionase: amdhd1 (124999981).
4. N-Formimino-L-glutamate => N-Formyl-L-glutamate. Reaction R02286. No gene is listed for this step.
5. N-Formyl-L-glutamate => L-Glutamate. Reaction R00525. No gene is listed for this step.
* Alternative to steps 4-5: N-Formimino-L-glutamate <=> L-Glutamate. 5-Formiminotetrahydrofolate + L-Glutamate <=> Tetrahydrofolate + N-Formimino-L-glutamate (R02287, EC 2.1.2.5). Catalysed by glutamate formiminotransferase / formiminotetrahydrofolate cyclodeaminase: ftcd (125000927).

## Further reactions
* Imidazole-4-acetaldehyde => Imidazole-4-acetate. Imidazole-4-acetaldehyde + NAD+ + H2O <=> Imidazole-4-acetate + NADH + H+ (R04065, EC 1.2.1.3). Catalysed by aldehyde dehydrogenase (NAD+): aldh16a1 (124997597), 125013531, 125014106, 125016696, 125021607; aldehyde dehydrogenase family 9 member A1: aldh9a1a.1 (125009774), aldh9a1b (125010532); aldehyde dehydrogenase family 7 member A1: aldh7a1 (125008990).
* N-Formyl-L-aspartate => L-Aspartate. N-Formyl-L-aspartate + H2O <=> Formate + L-Aspartate (R00526, EC 3.5.1.15). Catalysed by aspartoacylase: aspa (125021046).
* Carnosine => L-Histidine. Carnosine + H2O <=> beta-Alanine + L-Histidine (R01166, EC 3.4.13.18). Catalysed by cytosolic nonspecific dipeptidase: cndp2 (125020538).
* L-Histidine => Histamine. L-Histidine <=> Histamine + CO2 (R01167, EC 4.1.1.22). Catalysed by histidine decarboxylase: hdc (125005990).
* Histamine => Imidazole-4-acetaldehyde. Histamine + Oxygen + H2O <=> Imidazole-4-acetaldehyde + Ammonia + Hydrogen peroxide (R02150, EC 1.4.3.22). Catalysed by diamine oxidase: aoc1 (125024411).
* Histamine => N-Methylhistamine. S-Adenosyl-L-methionine + Histamine <=> S-Adenosyl-L-homocysteine + N-Methylhistamine (R02155, EC 2.1.1.8). Catalysed by histamine N-methyltransferase: 125017164.
* N-Methylhistamine => Methylimidazole acetaldehyde. N-Methylhistamine + H2O + Oxygen <=> Methylimidazole acetaldehyde + Ammonia + Hydrogen peroxide (R04674, EC 1.4.3.22, 1.4.3.4). Catalysed by monoamine oxidase: si:ch211-127i16.2 (124996489), maoa (125017596); diamine oxidase: aoc1.
* Methylimidazole acetaldehyde => Methylimidazoleacetic acid. Methylimidazole acetaldehyde + NAD+ + H2O <=> Methylimidazoleacetic acid + NADH + H+ (R04996, EC 1.2.1.5). Catalysed by aldehyde dehydrogenase (NAD(P)+): aldh3b1 (124997844), aldh3b4 (125012156).
* Carnosine => beta-Alanyl-N(pi)-methyl-L-histidine. S-Adenosyl-L-methionine + Carnosine <=> S-Adenosyl-L-homocysteine + beta-Alanyl-N(pi)-methyl-L-histidine (R02144, EC 2.1.1.22). Catalysed by carnosine N-methyltransferase: carnmt1 (125012928).

## Compounds on the reference map, across all species
L-Glutamate; 2-Oxoglutarate; L-Aspartate; 5-Phospho-alpha-D-ribose 1-diphosphate; L-Histidine; Carnosine; Histamine; N-Formimino-L-glutamate; Urocanate; L-Histidinol; N-Formyl-L-aspartate; N-Formyl-L-glutamate; L-Histidinol phosphate; N(pi)-Methyl-L-histidine; beta-Alanyl-N(pi)-methyl-L-histidine; 3-(Imidazol-4-yl)-2-oxopropyl phosphate; L-Histidinal; 1-(5-Phospho-D-ribosyl)-ATP; Phosphoribosyl-AMP; Imidazole-4-acetate; Imidazol-5-yl-pyruvate; N-Formimino-L-aspartate; 4-Imidazolone-5-propanoate; 1-(5-Phosphoribosyl)imidazole-4-acetate; D-erythro-1-(Imidazol-4-yl)glycerol 3-phosphate; 1-(5'-Phosphoribosyl)-5-amino-4-imidazolecarboxamide; 5-(5-Phospho-D-ribosylaminoformimino)-1-(5-phosphoribosyl)-imidazole-4-carboxamide; N-(5'-Phospho-D-1'-ribulosylformimino)-5-amino-1-(5''-phospho-D-ribosyl)-4-imidazolecarboxamide; N-Methylhistamine; Imidazole-4-acetaldehyde; (1-Ribosylimidazole)-4-acetate; 4-Imidazolone-5-acetate; 4-(beta-Acetylaminoethyl)imidazole; Hydantoin-5-propionate; Imidazole lactate; Ergothioneine; Thiourocanic acid; 4-Oxoglutaramate; Hercynine; Methylimidazole acetaldehyde; Methylimidazoleacetic acid; N-Carbamyl-L-glutamate; Isoglutamine; Formylisoglutamine; Dihydrourocanate; S-(Hercyn-2-yl)-L-cysteine S-oxide; gamma-L-Glutamyl-S-(hercyn-2-yl)-L-cysteine S-oxide

Name of this pathway: Histidine metabolism - Mugil cephalus (flathead mullet)
KEGG pathway mcep00340
Class: Metabolism > Amino acid metabolism

## Modules complete in this genome
* Histidine degradation, histidine => N-formiminoglutamate => glutamate (M00045)

## Related pathways
* Pentose phosphate pathway; Purine metabolism; Alanine, aspartate and glutamate metabolism
